Organism: Setaria viridis
Source: MapMan bin assignment (PLAZA 5.0)

Genes assigned to this bin (2):
- LOC117849499 (argininosuccinate lyase, chloroplastic)
- LOC117840023 (argininosuccinate lyase, chloroplastic)

MapMan bin: Amino acid metabolism > biosynthesis > glutamate family > glutamate-derived amino acids > arginine > argininosuccinate lyase
Identifier: 4.1.1.1.2.4
Parent bin: Amino acid metabolism > biosynthesis > glutamate family > glutamate-derived amino acids > arginine
